L-threonine degradation via propanoate pathway in Desulfotruncus arcticus DSM 17038

Class: Amino-acid degradation. Proteins placed by automatic annotation (unreviewed entries).

Sub-pathway: propanoate from L-threonine
Step 1 of 4: threonine ammonia-lyase (EC 4.3.1.19). Genes: SAMN05660649_03448 (A0A1I2WFQ5)
  L-threonine = 2-oxobutanoate + NH4(+) [RHEA:22108]
